5-deoxystrigol biosynthesis

Organism: Musa balbisiana
Source: MbalbisianaCyc enzyme list, placed on PMN pathways by enzyme name (computationally predicted pathway/genome database)

Identifier: PWY-7101
Pathway class: Plant Hormone Biosynthesis
Linked pathways: β-carotene -> β-carotene biosynthesis
Evidence in the reference record: computational

Summary (from the reference record of this pathway):
General Background Strigolactones are plant hormones that stimulate the branching and growth of symbiotic arbuscular mycorrhizal fungi, but inhibit plant shoot branching. They promote the probability of establishment of a symbiotic association between the plant and the fungi. The first strigolactone ((+)-strigol) was described from Gossypium hirsutum (cotton) infected by the root parasitic weeds Striga (witchweed) (hence the name). It has been shown that the seeds of the parasites germinated only if they were exposed to stimulant molecules present in the root exudate of the host. Although the nature of strigol was not understood at the time, it was observed that it was active at hormonal levels [PMID 17780042]. Discovery of additional strigolactones from other plants followed, such as sorgolactone from Sorghum bicolor, alectrol from Vigna unguiculata and (+)-orobanchol from Trifolium pratense (red clover). The real purpose of strigolactones, which was understood 40 years after the discovery of strigol, is to promote the formation of symbiotic associations known as arbuscular mycorrhiza, which consist of close interaction between the plants roots and Glomeromycota fungi [PMID 15944706, 16574693]. Arbuscular mycorrhiza, which are found in more than 80% of higher plant species, are one of the most ancient symbioses of land plants. The fungi acquire and deliver nutrients to the plants, which in return provide the fungi with carbohydrates produced by photosynthesis [PMID 15944687]. The lactones induce extensive hyphal branching in germinating spores of the fungi, which increases the chance of contact with the root and subsequently infecting it. The branching phenomenon has been known for more than 30 years before the identity of the chemical signal that promotes it has been traced to strigolactone. Since strigolactones are very labile and active at concentrations as low as picomolar, they are active only in close proximity to potential host roots, ensuring successful interaction between the fungi and the roots. About This Pathway Although the involvement of several dioxygenases in the pathway has been found earlier, full understanding of the earlier steps of the pathway leading to strigolactones biosynthesis was obtained only in 2012 [PMID 22422982]. The first committed step is catalyzed by a β-carotene isomerase, which converts the all-trans version of β-carotene to 9-cis-β-carotene. A dioxygenase, encoded by the CCD7 gene, cleaves this molecule between the 10' and 9' positions, producing 9-cis-10'-apo-β-carotenal (and releasing β-ionone). The key enzyme of the pathway, encoded by the CCD8 gene, catalyzes a complex reaction that involves the incorporation of two oxygen molecules and complete rearrangement, resulting in carlactone, a precursor of strigolactones that already contains some of the important structural features [PMID 22422982]. While the later steps of the pathway are not known yet, it has been proposed that only two additional steps may be necessary to obtain the synthesis of (+)-5-deoxystrigol [PMID 22422982].

Steps:
1. β-carotene <=> 9-cis-β-carotene (EC 5.2.1.14; RXN-13641)
   enzyme: beta-carotene isomerase, encoded by ITC1587_BCHR2_G03909, ITC1587_BCHR3_G06263, ITC1587_BCHR11_G32825, ITC1587_BCHR1_G01247
2. 9-cis-β-carotene + dioxygen => 9-cis-10'-apo-β-carotenal + β-ionone (EC 1.13.11.68; RXN-13642)
   enzyme: 9-cis-beta-carotene 9',10'-cleavage dioxygenase, encoded by ITC1587_BCHR11_G33909
3. 9-cis-10'-apo-β-carotenal + 2 dioxygen => carlactone + (2E,4E,6E)-7-hydroxy-4-methylhepta-2,4,6-trienal (EC 1.13.11.69; RXN-13643)
   no enzyme is linked to this step in the database
4. carlactone + dioxygen + an oxidized electron carrier => carlactone carboxylate + a reduced two electron carrier + H+ (RXN-13644)
   no enzyme is linked to this step in the database
5. carlactone carboxylate + an oxidized electron carrier + H+ => (+)-5-deoxystrigol + a reduced two electron carrier (RXN-13645)
   no enzyme is linked to this step in the database

Genes (5): ITC1587_BCHR2_G03909, ITC1587_BCHR3_G06263, ITC1587_BCHR11_G32825, ITC1587_BCHR1_G01247, ITC1587_BCHR11_G33909
